A KEGG organism pathway
Organism: Spiroplasma corruscae (Prokaryotes > Bacteria > Mycoplasmatota > Spiroplasma)
Genes are placed on KEGG's reference pathway by orthology. The organism may not use every step.

## Reactions
* D-Tagatose 6-phosphate <=> D-Tagatose 1,6-bisphosphate. D-Tagatose 6-phosphate + ATP <=> D-Tagatose 1,6-bisphosphate + ADP (R03236, EC 2.7.1.11). Catalysed by 6-phosphofructokinase 1: pfkA (SCORR_v1c08560).
* D-Tagatose 6-phosphate <=> D-Tagatose 1,6-bisphosphate. CTP + D-Tagatose 6-phosphate <=> CDP + D-Tagatose 1,6-bisphosphate (R03237, EC 2.7.1.11). Catalysed by 6-phosphofructokinase 1: pfkA.
* D-Tagatose 6-phosphate <=> D-Tagatose 1,6-bisphosphate. UTP + D-Tagatose 6-phosphate <=> UDP + D-Tagatose 1,6-bisphosphate (R03238, EC 2.7.1.11). Catalysed by 6-phosphofructokinase 1: pfkA.
* D-Tagatose 6-phosphate <=> D-Tagatose 1,6-bisphosphate. ITP + D-Tagatose 6-phosphate <=> IDP + D-Tagatose 1,6-bisphosphate (R03239, EC 2.7.1.11). Catalysed by 6-phosphofructokinase 1: pfkA.
* alpha-D-Glucose <=> alpha-D-Glucose 6-phosphate. ATP + alpha-D-Glucose <=> ADP + alpha-D-Glucose 6-phosphate (R01786, EC 2.7.1.2). Catalysed by glucokinase: glk (SCORR_v1c02990).
* Sucrose => D-Glucose + D-Fructose. Sucrose + H2O <=> D-Fructose + D-Glucose (R00801, EC 3.2.1.26). Catalysed by beta-fructofuranosidase: scrB (SCORR_v1c04230), scrB (SCORR_v1c05440).
* Raffinose => Melibiose. Raffinose + H2O <=> Melibiose + D-Fructose (R02410, EC 3.2.1.26). Catalysed by beta-fructofuranosidase: scrB.
* Stachyose => D-Gal alpha 1->6D-Gal alpha 1->6D-Glucose. Stachyose + H2O <=> D-Gal alpha 1->6D-Gal alpha 1->6D-Glucose + D-Fructose (R03635, EC 3.2.1.26). Catalysed by beta-fructofuranosidase: scrB.
* D-Glucose 1-phosphate <=> alpha-D-Glucose 6-phosphate (R00959, EC 5.4.2.2). Catalysed by phosphoglucomutase: manB (SCORR_v1c07590).

This pathway is Galactose metabolism - Spiroplasma corruscae.
KEGG pathway scou00052
Class: Metabolism > Carbohydrate metabolism
